One subsystem of EMBL GEMs Fimbriiglobus ruber SP5, a genome-scale metabolic model of Fimbriiglobus ruber SP5: 10 reactions and 14 genes.
The model file names no subsystems; reactions are grouped by the subsystem or pathway that their identifiers have in BiGG, VMH, KEGG or MetaCyc, so a group may be only a fragment of its pathway.

1. Aspartate kinase, EC 2.7.2.4
   L-Aspartate + ATP ⇌ 4-Phospho-L-aspartate + ADP  (cytosol)

2. Aspartate-semialdehyde dehydrogenase, EC 1.2.1.11
   L-Aspartate 4-semialdehyde + NADP+ + Phosphate ⇌ 4-Phospho-L-aspartate + H+ + NADPH  (cytosol)
   Genes: WP_088259806.1

3. L-allo-threonine dehydrogenase, EC 1.1.1.381
   L-Allo-threonine + NADP+ ⇌ L-2-Amino-3-oxobutanoate + H+ + NADPH  (cytosol)
   Genes: WP_088252362.1

4. Diaminopimelate epimerase, EC 5.1.1.7
   LL-2,6-Diaminoheptanedioate ⇌ Meso-2,6-Diaminoheptanedioate  (cytosol)
   Genes: WP_088259252.1

5. Diaminopimelate decarboxylase, EC 4.1.1.20
   Meso-2,6-Diaminoheptanedioate + H+ → CO2 + L-Lysine  (cytosol)
   Genes: WP_088260015.1

6. Homoserine dehydrogenase (NADPH), EC 1.1.1.3
   L-Homoserine + NADP+ ⇌ L-Aspartate 4-semialdehyde + H+ + NADPH  (cytosol)
   Genes: WP_088253650.1

7. Dihydrodipicolinate synthase
   L-Aspartate 4-semialdehyde + Pyruvate → 2,3-Dihydrodipicolinate + H+ + 2 H2O  (cytosol)
   Genes: WP_088252067.1 or WP_088253753.1 or WP_088253793.1 or WP_088257764.1 or WP_088260759.1

8. Dihydrodipicolinate reductase (NADPH), EC 1.3.1.26
   2,3-Dihydrodipicolinate + H+ + NADPH → NADP+ + 2,3,4,5-Tetrahydrodipicolinate  (cytosol)
   Genes: WP_088257520.1

9. Succinyldiaminopimelate transaminase, EC 2.6.1.17
   2-Oxoglutarate + N-Succinyl-LL-2,6-diaminoheptanedioate ⇌ L-Glutamate + N-Succinyl-2-L-amino-6-oxoheptanedioate  (cytosol)
   Genes: WP_088256215.1 or WP_088258006.1

10. Threonine synthase, EC 4.2.3.1
   H2O + O-Phospho-L-homoserine → Phosphate + L-Threonine  (cytosol)
   Genes: WP_088257521.1

Genes: WP_088259806.1, WP_088252362.1, WP_088260015.1, WP_088259252.1, WP_088257520.1, WP_088252067.1, WP_088253753.1, WP_088253793.1, WP_088257764.1, WP_088260759.1, WP_088253650.1, WP_088256215.1, WP_088258006.1, WP_088257521.1

Subsystem: Threonine and Lysine Metabolism